TCA cycle in Thermobifida fusca YX
Subsystem of EMBL GEMs Thermobifida fusca YX, a genome-scale metabolic model of Thermobifida fusca YX. It holds 4 reactions and 1 gene.
The model file names no subsystems; reactions are grouped by the subsystem or pathway that their identifiers have in BiGG, VMH, KEGG or MetaCyc, so a group may be only a fragment of its pathway.

1. 2-oxoglutarate synthase (rev) (OOR3r), EC 1.2.7.3
   2-Oxoglutarate + CoA + H+ + Oxidized ferredoxin => CO2 + Succinyl-CoA + Reduced ferredoxin  (cytosol)

2. Pyruvate carboxylase (PC), EC 6.4.1.1
   ATP + Bicarbonate + Pyruvate => ADP + H+ + Oxaloacetate + Phosphate  (cytosol)
   Genes: WP_049754964.1

3. Pyruvate dehydrogenase (dihydrolipoamide dehydrogenase) reversible (PDHcr), EC 1.8.1.4
   NAD+ + Dihydrolipoamide => H+ + NADH + Lipoamide  (cytosol)

4. Oxoglutarate dehydrogenase (lipoamide) (AKGDa), EC 1.2.4.2
   2-Oxoglutarate + H+ + Lipoamide <=> CO2 + S Succinyldihydrolipoamide  (cytosol)